Non-homologous end-joining - Brucella pseudintermedia
KEGG pathway bpsn03450
Organism: Brucella pseudintermedia (Prokaryotes > Bacteria > Alphaproteobacteria > Brucella)
The steps and any description are KEGG's general ones. This genome's genes are matched to them by orthology.
Class: Genetic Information Processing > Replication and repair

[Genes]
NIK97_01570: Ku protein [K10979]
NIK97_01580: Ku protein [K10979]
ligD (NIK97_01575): DNA ligase D [K01971; EC 6.5.1.1]
